Organism: Dioscorea dumetorum
Source: MapMan bin assignment (PLAZA 5.0)

Component CSN1 (2):
DDU351G0006 DDU613G0396

Component CSN2 (2):
DDU558G0001 DDU477G0277

Component CSN3 (2):
DDU733G0003, DDU739G0286

Component CSN4 (1):
DDU273G0064

Component CSN5 (3):
DDU810G0007, DDU500G0222, DDU823G0014

Component CSN6 (2):
DDU888G0050, DDU473G0179

Component CSN7 (3):
DDU052G0008 DDU102G0079 DDU643G0117

Component CSN8 (1):
DDU739G0215

MapMan bin: Protein homeostasis > ubiquitin-proteasome system > ubiquitin-fold protein deconjugation > RUB deconjugation > COP9 signalosome complex
Identifier: 19.2.3.3.1
Parent bin: Protein homeostasis > ubiquitin-proteasome system > ubiquitin-fold protein deconjugation > RUB deconjugation
Child terms with annotated genes: Protein homeostasis > ubiquitin-proteasome system > ubiquitin-fold protein deconjugation > RUB deconjugation > COP9 signalosome complex > component CSN1 (2); Protein homeostasis > ubiquitin-proteasome system > ubiquitin-fold protein deconjugation > RUB deconjugation > COP9 signalosome complex > component CSN2 (2); Protein homeostasis > ubiquitin-proteasome system > ubiquitin-fold protein deconjugation > RUB deconjugation > COP9 signalosome complex > component CSN3 (2); Protein homeostasis > ubiquitin-proteasome system > ubiquitin-fold protein deconjugation > RUB deconjugation > COP9 signalosome complex > component CSN4 (1); Protein homeostasis > ubiquitin-proteasome system > ubiquitin-fold protein deconjugation > RUB deconjugation > COP9 signalosome complex > component CSN5 (3); Protein homeostasis > ubiquitin-proteasome system > ubiquitin-fold protein deconjugation > RUB deconjugation > COP9 signalosome complex > component CSN6 (2); Protein homeostasis > ubiquitin-proteasome system > ubiquitin-fold protein deconjugation > RUB deconjugation > COP9 signalosome complex > component CSN7 (3); Protein homeostasis > ubiquitin-proteasome system > ubiquitin-fold protein deconjugation > RUB deconjugation > COP9 signalosome complex > component CSN8 (1)
